One subsystem of AGORA2 Morganella morganii FDAARGOS 172, a genome-scale metabolic model of Morganella morganii FDAARGOS 172, version 2.01: 10 reactions and 9 genes.
Reactions are grouped by the subsystem they have in other AGORA2 strains.

1. 2 dehydropantoate 2 reductase, EC 1.1.1.169
   2-Dehydropantoate + H+ + NADPH <-> NADP+ + (R)-Pantoate  (cytoplasm)
   Genes: Morganella_morganii_FDAARGOS_172__.RAST.CDS.3089 or Morganella_morganii_FDAARGOS_172__.RAST.CDS.2504
   MetaNetX MNXR1788

2. pantothenate synthase, EC 6.3.2.1
   beta-alanine + ATP + (R)-Pantoate -> AMP + H+ + (R)-Pantothenate + Diphosphate  (cytoplasm)
   Genes: Morganella_morganii_FDAARGOS_172__.RAST.CDS.154
   MetaNetX MNXR4088

3. Pantothenate Kinase, EC 2.7.1.33
   ATP + (R)-Pantothenate -> D-4-Phosphopantothenate + ADP + H+  (cytoplasm)
   Genes: Morganella_morganii_FDAARGOS_172__.RAST.CDS.3143
   Rhea 16376; KEGG R03018; MetaNetX MNXR103050

4. Phosphopantothenate-Cysteine Ligase, EC 6.3.2.-, 6.3.2.5
   D-4-Phosphopantothenate + ATP + L-cysteine -> N-((R)-4-Phosphopantothenoyl)-L-cysteine + AMP + H+ + Diphosphate  (cytoplasm)
   Genes: Morganella_morganii_FDAARGOS_172__.RAST.CDS.3366
   Rhea 25159; KEGG R04230; MetaNetX MNXR103120

5. Phosphopantothenoylcysteine Decarboxylase, EC 4.1.1.36
   N-((R)-4-Phosphopantothenoyl)-L-cysteine + H+ -> CO2 + Pantetheine 4-phosphate  (cytoplasm)
   Genes: Morganella_morganii_FDAARGOS_172__.RAST.CDS.3366 and Morganella_morganii_FDAARGOS_172__.RAST.CDS.3366
   Rhea 16796; KEGG R03269; MetaNetX MNXR103098

6. Phosphopantetheine Adenylyltransferase (Ec 2.7.7.3)
   ATP + H+ + Pantetheine 4-phosphate -> Dephospho-CoA + Diphosphate  (cytoplasm)
   Genes: Morganella_morganii_FDAARGOS_172__.RAST.CDS.3373
   MetaNetX MNXR4514

7. Dephospho Coenzyme A Kinase, EC 2.7.1.24
   ATP + Dephospho-CoA -> ADP + CoA + H+  (cytoplasm)
   Genes: Morganella_morganii_FDAARGOS_172__.RAST.CDS.2225
   Rhea 18248; KEGG R00130; MetaNetX MNXR97762

8. (R)-4-Phosphopantothenate:L-Cysteine Ligase Ec:6.3.2.5
   D-4-Phosphopantothenate + CTP + L-cysteine -> N-((R)-4-Phosphopantothenoyl)-L-cysteine + CMP + H+ + Diphosphate  (cytoplasm)
   Genes: Morganella_morganii_FDAARGOS_172__.RAST.CDS.3366
   MetaNetX MNXR4400

9. acyl-carrier protein synthase, EC 2.7.8.7
   apoprotein + CoA -> acyl carrier protein + H+ + adenosine 3,5-bismonophosphate(4-)  (cytoplasm)
   Genes: Morganella_morganii_FDAARGOS_172__.RAST.CDS.737
   MetaNetX MNXR81542

10. [acyl-carrier-protein] phosphodiesterase, EC 3.1.4.14
   acyl carrier protein + H2O -> apoprotein + H+ + Pantetheine 4-phosphate  (cytoplasm)
   Genes: Morganella_morganii_FDAARGOS_172__.RAST.CDS.2522
   MetaNetX MNXR81549

Genes: Morganella_morganii_FDAARGOS_172__.RAST.CDS.737, Morganella_morganii_FDAARGOS_172__.RAST.CDS.2522, Morganella_morganii_FDAARGOS_172__.RAST.CDS.2225, Morganella_morganii_FDAARGOS_172__.RAST.CDS.3089, Morganella_morganii_FDAARGOS_172__.RAST.CDS.2504, Morganella_morganii_FDAARGOS_172__.RAST.CDS.154, Morganella_morganii_FDAARGOS_172__.RAST.CDS.3143, Morganella_morganii_FDAARGOS_172__.RAST.CDS.3366, Morganella_morganii_FDAARGOS_172__.RAST.CDS.3373

Subsystem: CoA synthesis